DTDP-L-rhamnose biosynthesis in Propionibacterium cyclohexanicum

Class: Carbohydrate biosynthesis. Proteins placed by automatic annotation (unreviewed entries).

Other members. Genes: SAMN05443377_10871 (A0A1H9RPC3)
